One subsystem of AGORA2 Bacteroides acidifaciens ERR2221208, a genome-scale metabolic model of Bacteroides acidifaciens ERR2221208, version 2.01: 3 reactions and 7 genes.

1. prephenate dehydrogenase, EC 1.3.1.12
   Nicotinamide adenine dinucleotide + Prephenate -> 3-(4-hydroxyphenyl)pyruvate + Carbon dioxide + Nicotinamide adenine dinucleotide - reduced  (cytosol)
   Genes: ERR2221208.contigs.RAST.CDS.3856

2. Tyrosine Transaminase, EC 2.6.1.1, 2.6.1.5, 2.6.1.57, 2.6.1.9
   2-Oxoglutarate + L-tyrosine <-> 3-(4-hydroxyphenyl)pyruvate + L-glutamate  (cytosol)
   Genes: (ERR2221208.contigs.RAST.CDS.1838 or ERR2221208.contigs.RAST.CDS.3858 or ERR2221208.contigs.RAST.CDS.1953 or ERR2221208.contigs.RAST.CDS.348) or ERR2221208.contigs.RAST.CDS.3858 or (ERR2221208.contigs.RAST.CDS.4238 and ERR2221208.contigs.RAST.CDS.3948)

3. PrephenateNADP+ oxidoreductase(decarboxylating), EC 1.3.1.13
   Nicotinamide adenine dinucleotide phosphate + Prephenate -> 3-(4-hydroxyphenyl)pyruvate + Carbon dioxide + Nicotinamide adenine dinucleotide phosphate - reduced  (cytosol)
   Genes: ERR2221208.contigs.RAST.CDS.3856

Subsystem: Tyrosine metabolism